WRKY70 targets
Arabidopsis thaliana, PlantRegMap

Transcription factor gene: AT3G56400
Family: WRKY
Product: WRKY DNA-binding protein 70
Method: promoter motif matches that lie in conserved elements or pass the FunTFBS conservation filter

Targets with a functional binding site (FunTFBS) (76):
AT4G20000, CAM3, VSR5, AT1G50060, AT1G19380, AT3G05390, NUDX25, MIR157c, ZIP8, AT1G07473, AT1G63230, AT5G42440, GER1, AT4G16563, AT3G14470, AT2G37780, AT3G48570, WAVH2, YSL8, AT5G43100, AT1G70810, AT2G30100, AT1G23560, CAM2, MYB3R-5,
IIL1, AT1G34750, UPS1, GER2, OCT2, AMT1;3, AT3G03500, AT3G62220, FBW2, PYD2, AT1G80450, WOX4, AT1G69450, AT3G24610, AKR4C10, GSO1, AT5G38210, STOP1, AT4G27852, AT3G62120, LYK5, ALG10, AT5G05230, AT1G71200, SP1L3,
IWS1, AT3G03000, AT5G62420, AT1G62320, RIN4, AT3G57760, CERK1, DAF1, LUH, AT5G07040, RHS19, AT5G23340, MIR407, AT1G61270, AT5G16210, HXK3, CLE17, AT1G07476, IOS1, AT1G25390, AT5G59990, AT1G69520, AT4G10465, AT1G76970, GLR2.1,
AT2G39518

Targets with a motif in a conserved element (209):
NHX4, AT3G26440, AT2G33390, ALPHA DOX2, SDR5, CHIA, MED6, MEK1, AT4G40011, AT2G13665, ATSYTF, PHF1, LUL4, AT1G12990, AT1G78530, AT2G43620, AT4G16355, AT2G17036, AT5G45670, AT1G52200, EXO70C2, AT3G46340, AT1G23840, AT2G33950, AT3G23175,
AT4G30640, YSL3, AT5G59270, NiaP, AT3G29430, AT3G09960, AT5G44090, AT3G47670, UXS6, PHO2, PLL3, mtACP2, AT3G01920, AT3G28480, NPR4, CML42, AT2G13350, AT4G24320, NIP6;1, CNX5, AT3G49410, IPP2, AT3G41979, FRU, ISU1,
AT2G28770, AT5G07360, AT3G53080, MMD1, AT4G16710, NPR1, CIPK13, FH8, AT5G63200, AT3G49400, AT3G06142, AT5G25920, ARFD1A, AT2G17760, AT2G01020, ENT1, AT4G02250, NIP5;1, AT4G20770, PP2C5, AT3G01830, AT3G51360, NAXT1, AT2G43760, CNGC3,
TO1, SKS6, AT5G57230, MPK2, AT5G55131, AUD1, AT1G55460, ATMG01030, AT4G32870, AT2G44220, AT3G56410, AT4G01380, AT4G24290, AT2G23520, TTL3, AT1G12451, AT2G28200, AT5G67411, AT3G01820, TT8, AT1G13000, TAS3, EP3, RBL7, AT1G59970,
ZIP2, petB, AMY2, CYP705A27, PDE337, AT1G76120, AT3G55840, AT4G13500, LYK4, AT1G73970, psbH, AT5G22840, SUT2, AT1G44160, AT1G49032, AT5G07950, ENGase85A, PLDGAMMA3, XT2, AT1G26200, 3BETAHSD/D1, AT2G34350, AT2G42060, AT2G28450, AT1G55450,
AT5G52140, SOG1, AT5G62150, AT1G48200, AT3G29034, WRKY7, AT4G24090, PLDGAMMA1, PROT2, GLP5, HAP6, PYL7, AT1G59960, PLL5, IDL1, UVR8, AT4G22530, WAKL6, AT2G23200, AT5G01890, MEE16, AT4G21140, PDIL1-3, AT2G03810, psbN,
AT1G59740, AT5G41170, ATL15, Kin3, CYP705A6, AT3G57700, PCB2, NIP3;1, AT1G17230, AT4G03260, AT2G30300, AT1G59570, AtVEX1, NAK, PUB17, STT3A, AT2G07673, AT3G22410, PLL4, WRKY29, VSR6, pEARLI4, AT3G13525, CRK26, VIK,
AT1G48640, AMT1;1, AT3G12977, NAC101, PLL2, WRKY42, AT1G11490, AT3G49130, ATMG00150, AT5G53050, ATB' GAMMA, AT1G16100, GCS1, AAE18, NGA1, NHO1, AT3G15518, AT1G74790, IPK2a, AT5G28660, CYCD3;3, SCRL3, CK1, PIP5K3, AT5G53486,
AT1G59910, AT2G30180, CBL6, RBL6, AT4G38820, AT2G28460, AT1G12760, SULTR1;1, AT2G34330
